Organism: Propionibacterium freudenreichii subsp. shermanii CIRM-BIA1. Proteins placed by automatic annotation (unreviewed entries).

Sub-pathway: biotin from 7,8-diaminononanoate
Step 2 of 2: biotin synthase (EC 2.8.1.6). Genes: bioB (PFREUD_10010, D7GDB5)
  (4R,5S)-dethiobiotin + (sulfur carrier)-SH + 2 reduced [2Fe-2S]-[ferredoxin] + 2 S-adenosyl-L-methionine = (sulfur carrier)-H + biotin + 2 5'-deoxyadenosine + 2 L-methionine + 2 oxidized [2Fe-2S]-[ferredoxin] [RHEA:22060]

Pathway: biotin biosynthesis (cofactor biosynthesis) in Propionibacterium freudenreichii subsp. shermanii CIRM-BIA1.
